UMP biosynthesis via salvage pathway in Cocleimonas flava

Class: Pyrimidine metabolism. Proteins placed by automatic annotation (unreviewed entries).

Sub-pathway: UMP from uracil
Step 1 of 1: uracil phosphoribosyltransferase (EC 2.4.2.9). Genes: upp (EV695_1745, A0A4R1EZC3)
  UMP + diphosphate = 5-phospho-alpha-D-ribose 1-diphosphate + uracil [RHEA:13017]
